# Amino acid metabolism > amino acid degradation > branched-chain amino acids > acyl-CoA dehydrogenase oxidation > ETF electron transfer flavoprotein heterodimer > subunit alpha

Organism: Lotus japonicus
Source: MapMan bin assignment (MapMan store resource 543)

Genes assigned to this bin (1):
- lotjagi3g1v0148500

Identifier: 4.6.7.8.1.1
Parent bin: Amino acid metabolism > amino acid degradation > branched-chain amino acids > acyl-CoA dehydrogenase oxidation > ETF electron transfer flavoprotein heterodimer
